One subsystem of EMBL GEMs Anaerococcus provencensis 9402080, a genome-scale metabolic model of Anaerococcus provencensis 9402080: 6 reactions and 5 genes.
The model file names no subsystems; reactions are grouped by the subsystem or pathway that their identifiers have in BiGG, VMH, KEGG or MetaCyc, so a group may be only a fragment of its pathway.

reaction | equation | compartment | EC | gene rule | PMID
Nicotinate-mononucleotide adenylyltransferase | ATP + Deamino-NAD+ + L-Glutamine + H2O -> AMP + L-Glutamate + H+ + Nicotinamide adenine dinucleotide + Diphosphate | cytosol | 6.3.5.1 | WP_044567486.1 or WP_044567495.1 | -
Nicotinamide ribonucleotide phosphohydrolase | H2O + NMN -> Phosphate + N Ribosylnicotinamide C11H15N2O5 | cytosol | 3.1.3.5 | WP_049944404.1 | -
Purine nucleoside phosphorylase | Phosphate + N Ribosylnicotinamide C11H15N2O5 <-> H+ + Nicotinamide + Alpha-D-Ribose 1-phosphate | cytosol | 2.4.2.1 | WP_044566187.1 or WP_044566708.1 | -
Nucleotide phosphatase | H+ + Nicotinate + Alpha-D-Ribose 1-phosphate -> Phosphate + Nicotinate D-ribonucleoside | cytosol | 2.4.2.1 | WP_044566708.1 | -
Nicotinate D-ribonucleotide synthase (ATP) | ATP + Nicotinate D-ribonucleoside -> ADP + H+ + Nicotinate D-ribonucleotide | cytosol | 2.7.1.173 | - | -
5'-nucleotidase | H2O + Nicotinate D-ribonucleotide -> Phosphate + Nicotinate D-ribonucleoside | cytosol | 3.1.3.5 | WP_049944404.1 | -

Subsystem: NAD Metabolism